Ccm2l
Organism: Mus musculus (translated from human by orthology)
Evidence: text mining, prediction, high-throughput screens or automatic expansion of pathway diagrams; not curated as such by hand
Identifier: A0A571BDK9

Text-mined or predicted regulation:
1. Transcription factors without a cited paper, each regulates transcription of Ccm2l: Cebpa, Ctcf, Egr1, Esr1, Foxa1, Foxp1, Hnf4a, Tfap2c [PAZAR, DoRothEA confidence D]; Gata3 [JASPAR, PAZAR, DoRothEA confidence C]